# Coenzyme metabolism > chlorophyll metabolism > chlorophyll biosynthesis > Mg-protoporphyrin IX monomethylester cyclase complex > scaffolding component LCAA

Organism: Secale cereale
Source: MapMan bin assignment (PLAZA 5.0)

Genes assigned to this bin (1):
- GWHGASIY019995

Identifier: 7.13.1.3.2
Parent bin: Coenzyme metabolism > chlorophyll metabolism > chlorophyll biosynthesis > Mg-protoporphyrin IX monomethylester cyclase complex
